Organism: Granulicella rosea. Proteins placed by automatic annotation (unreviewed entries).

Sub-pathway: phenylpyruvate from prephenate
Step 1 of 1: prephenate dehydratase (EC 4.2.1.51). Genes: pheA (SAMN05421770_101761, A0A239E3Q7)
  prephenate + H(+) = 3-phenylpyruvate + CO2 + H2O [RHEA:21648]

Pathway: L-phenylalanine biosynthesis (amino-acid biosynthesis) in Granulicella rosea.
